Exopolysaccharide biosynthesis - Peribacillus muralis
KEGG pathway bmur00543
Organism: Peribacillus muralis (Prokaryotes > Bacteria > Bacilli > Peribacillus)
Genes are placed on KEGG's reference pathway by orthology. The organism may not use every step.
Class: Metabolism > Glycan biosynthesis and metabolism

Extracellular polysaccharides or exopolysaccharides (EPS) are diverse macromolecules synthesized by microorganisms and secreted into the surrounding environment. Major parts of biofilms for bacterial communities are formed by exopolysaccharides, such as colonic acid, alginate, Psl polysaccharide, poly-N-acetyl-glucosamine and vibrio polysaccharide. Other examples of EPSs include amylovoran and stewartan in plant-pathogenic bacteria, as well as industrially used xanthan.

Genes
* ABE28_022510: undecaprenyl-phosphate alpha-N-acetylglucosaminyl 1-phosphate transferase [K02851; EC 2.7.8.33, 2.7.8.35]
* ABE28_000475: serine O-acetyltransferase [K00640; EC 2.3.1.30]
